Pathway: Monobactam biosynthesis - Vibrio paracholerae
KEGG pathway vpl00261
Organism: Vibrio paracholerae (Prokaryotes > Bacteria > other Gammaproteobacteria > Vibrio)
Genes are placed on KEGG's reference pathway by orthology. The organism may not use every step.
Class: Metabolism > Biosynthesis of other secondary metabolites

Monobactams are beta-lactam antibiotics containing a monocyclic beta-lactam nucleus, which is structurally different from penicillin and cephalosporin core structures with another fused ring. This diagram shows biosynthesis of nocardicin A, a naturally occurring monobactam, via the pentapeptide formed by condensation of L-4-hydroxyphenylglycine (L-pHPG), L-arginine and L-serine. Other naturally occurring monobactams are also shown but the biosynthetic pathway is not yet fully characterized. Sulfazecin and other 3-aminomonobactamic acid derivatives are derived from serine or threonine, and tabtoxinine-beta-lactam is a phytotoxin. Aztreonam, a synthetic monobactam originally isolated as SQ 26,180 from Chromobacterium violaceum, is the first clinically used monobactam.

Reactions
- L-Aspartate => 4-Phospho-L-aspartate. ATP + L-Aspartate <=> ADP + 4-Phospho-L-aspartate (R00480, EC 2.7.2.4). Catalysed by aspartate kinase: lysC_1 (SA104470976_02182), lysC_2 (SA104470976_02324); bifunctional aspartokinase / homoserine dehydrogenase 1: thrA (SA104470976_00459); bifunctional aspartokinase / homoserine dehydrogenase 2: metL (SA104470976_00152).
- Sulfate => Adenylyl sulfate. ATP + Sulfate <=> Diphosphate + Adenylyl sulfate (R00529, EC 2.7.7.4). Catalysed by sulfate adenylyltransferase subunit 1: cysN (SA104470976_00269); sulfate adenylyltransferase subunit 2: cysD (SA104470976_00268).
- Pyruvate + L-Aspartate 4-semialdehyde => (2S,4S)-4-Hydroxy-2,3,4,5-tetrahydrodipicolinate. L-Aspartate 4-semialdehyde + Pyruvate <=> (2S,4S)-4-Hydroxy-2,3,4,5-tetrahydrodipicolinate + H2O (R10147, EC 4.3.3.7). Catalysed by 4-hydroxy-tetrahydrodipicolinate synthase: dapA (SA104470976_00663).
- (2S,4S)-4-Hydroxy-2,3,4,5-tetrahydrodipicolinate => 2,3,4,5-Tetrahydrodipicolinate. 2,3,4,5-Tetrahydrodipicolinate + NAD+ + H2O <=> (2S,4S)-4-Hydroxy-2,3,4,5-tetrahydrodipicolinate + NADH + H+ (R04198, EC 1.17.1.8). Catalysed by 4-hydroxy-tetrahydrodipicolinate reductase: dapB (SA104470976_00434).
- (2S,4S)-4-Hydroxy-2,3,4,5-tetrahydrodipicolinate => 2,3,4,5-Tetrahydrodipicolinate. 2,3,4,5-Tetrahydrodipicolinate + NADP+ + H2O <=> (2S,4S)-4-Hydroxy-2,3,4,5-tetrahydrodipicolinate + NADPH + H+ (R04199, EC 1.17.1.8). Catalysed by 4-hydroxy-tetrahydrodipicolinate reductase: dapB.

Other genes on the map
- asd2 (SA104470976_00709): aspartate-semialdehyde dehydrogenase [K00133; EC 1.2.1.11]
- asd1 (SA104470976_00779): aspartate-semialdehyde dehydrogenase [K00133; EC 1.2.1.11]
